A KEGG organism pathway
Organism: Bombus bifarius (two-form bumblebee) (Eukaryotes > Animals > Insects > Hymenoptera)
Projected from a reference pathway through KEGG orthologs, so not all of it need apply to this organism.

## Interactions and regulation (reference wiring, genes placed by orthology)
  por activates Wnt10 group (Wnt10, wg, 117208939 [WNT4], 117204626 [WNT5], 117211507 [WNT6], 117213167 [WNT7], 117212023 [WNT11]).
  Wnt10 group activates fz2/fz and arr.
  arr binds fz2/fz.
  fz2/fz acts indirectly on dsh.
  dsh inhibits 117207988 [GSK3B].
  dsh binds CkIIalpha/CkIIbeta.
  117207988 [GSK3B] inhibits 117216460 [CTNNB1] by phosphorylation.
  Notum inhibits Wnt10 group.
  Pka-C1/117210935 [PKA] binds Psn.
  Pka-C1/117210935 [PKA] inhibits 117207988 [GSK3B].
  Pka-C1/117210935 [PKA] phosphorylates 117216460 [CTNNB1].
  Psn activates 117216460 [CTNNB1].
  CkIalpha binds Axn and 117216460 [CTNNB1].
  Axn binds 117204493 [CSNK1E], dsh, 117207988 [GSK3B], 117206217 [APC] and 117216460 [CTNNB1].
  117206217 [APC] binds 117216460 [CTNNB1] and dsh.
  117215926 [MAP3K7] phosphorylates nmo.
  Sirt1 inhibits 117216460 [CTNNB1].
  pont binds 117216460 [CTNNB1].
  shf inhibits Wnt10 group.
  117216576 [BAMBI] activates arr and fz2/fz by binding.
  117216576 [BAMBI] activates dsh.
  117205574 [APCDD1] inhibits Wnt10 group and arr.
  nkd activates dsh.
  nkd inhibits dsh.
  dsh acts indirectly on Rac1/Mtl/117204118 [RAC1].
  dsh binds Vang and 117208976 [PRICKLE].
  117208976 [PRICKLE] binds Vang.
  Rac1/Mtl/117204118 [RAC1] activates bsk.
  117206217 [APC] binds SkpA.
  SkpA binds 117211413 [TBL1].
  117211413 [TBL1] binds 117206217 [APC].
  117211413 [TBL1] ubiquitinates 117216460 [CTNNB1].
  117208328 [SIAH1] binds 117205939 [CACYBP] and 117216460 [CTNNB1].
  117205939 [CACYBP] binds SkpA.
  slmb ubiquitinates 117216460 [CTNNB1].
  slmb binds SkpA.
  SkpA binds Cul1.
  Cul1 binds Roc1a.
  Rho1 acts indirectly on bsk.
  Rho1 dissociates from DAAM.
  DAAM binds dsh.
  117212023 [WNT11] activates fz2/fz.
  fz2/fz binds dlp, Ror/117204629 [ROR1] and dnt/117209455 [RYK].
  117204626 [WNT5] activates fz2/fz.
  fz2/fz acts indirectly on Plc21C/117204741 [PLCB]/117210465 [PLCB].
  Plc21C/117204741 [PLCB]/117210465 [PLCB] is linked to CaMKII, 117214061 [PPP3R] and Pkc53E via Calcium cation.

## Genes
  por (117211587): protein-serine O-palmitoleoyltransferase porcupine [K00181; EC 2.3.1.250]
  117208939: wingless-type MMTV integration site family, member 4 [K00408]
  117204626: wingless-type MMTV integration site family, member 5 [K00444]
  117211507: wingless-type MMTV integration site family, member 6 [K00445]
  117213167: wingless-type MMTV integration site family, member 7 [K00572]
  Wnt10 (117211508): wingless-type MMTV integration site family, member 10 [K01357]
  117212023: wingless-type MMTV integration site family, member 11 [K01384]
  shf (117210919): WNT inhibitory factor 1 [K01691]
  117206217: uncharacterized protein LOC117206217 isoform X1 [K02085]
  117216460: catenin beta 1 [K02105]
  Axn (117208774): axin 1 [K02157]
  dally (117207291): dally [K02306]
  dsh (117216599): segment polarity protein dishevelled [K02353]
  fz2 (117209349): frizzled 5/8 [K02375]
  fz (117210655): frizzled 1/7 [K02432]
  Pkc53E (117214064): protein kinase C, brain isozyme isoform X1 [K02677; EC 2.7.11.13]
  arr (117211973): low-density lipoprotein receptor-related protein 6 [K03068]
  117207988: protein kinase shaggy-like isoform X1 [K03083; EC 2.7.11.26]
  SkpA (117212199): S-phase kinase-associated protein 1 [K03094]
  CkIIalpha (117213995): casein kinase II subunit alpha isoform X1 [K03097; EC 2.7.11.1]
  CkIIbeta (117206036): casein kinase II subunit beta isoform X1 [K03115]
  wg (117211540): wingless-type MMTV integration site family, member 1 [K03209]
  nkd (117208797): naked cuticle [K03213]
  Cul1 (117209279): cullin-1 [K03347]
  slmb (117209405): beta-TrCP isoform X1 [K03362]
  Roc1a (117206781): RING-box protein 1A isoform X1 [K03868; EC 2.3.2.32]
  Pka-C1 (117208338): cAMP-dependent protein kinase catalytic subunit 1 [K04345; EC 2.7.11.11]
  117210935: cAMP-dependent protein kinase catalytic subunit 1-like [K04345; EC 2.7.11.11]
  117204118: ras-like GTP-binding protein RhoL [K04392]
  Rac1 (117211993): ras-related protein Rac1 [K04392]
  Mtl (117214775): ras-related C3 botulinum toxin substrate 1 [K04392]
  117215926: mitogen-activated protein kinase kinase kinase 7-like [K04427; EC 2.7.11.25]
  bsk (117210694): stress-activated protein kinase JNK isoform X1 [K04440; EC 2.7.11.24]
  Jra (117207147): transcription factor AP-1 [K04448]
  nmo (117206165): serine/threonine-protein kinase NLK isoform X1 [K04468; EC 2.7.11.24]
  CtBP (117210596): C-terminal-binding protein isoform X1 [K04496; EC 1.1.1.428]
  117213572: protein groucho-like isoform X1 [K04497]
  117213601: protein groucho-like [K04497]
  gro (117214697): protein groucho isoform X1 [K04497]
  117212205: histone acetyltransferase p300 isoform X1 [K04498; EC 2.3.1.48]
  pont (117217030): ruvB-like 1 [K04499; EC 5.6.2.4]
  Med (117209776): mothers against decapentaplegic homolog 4 isoform X1 [K04501]
  Psn (117205437): presenilin 1 [K04505; EC 3.4.23.-]
  117208328: E3 ubiquitin-protein ligase SIAH1-like [K04506; EC 2.3.2.27]
  117205939: calcyclin binding protein [K04507]
  117211413: F-box-like/WD repeat-containing protein TBL1XR1 [K04508]
  Vang (117210417): vang-like [K04510]
  117208976: prickle [K04511]
  DAAM (117204637): dishevelled associated activator of morphogenesis [K04512]
  Rho1 (117211567): ras-like GTP-binding protein Rho1 isoform X1 [K04513]
  CaMKII (117207356): calcium/calmodulin-dependent protein kinase type II alpha chain isoform X1 [K04515; EC 2.7.11.17]
  stan (117210030): cadherin EGF LAG seven-pass G-type receptor 1 [K04600]
  117204629: muscle, skeletal receptor tyrosine protein kinase-like isoform X1 [K05122; EC 2.7.10.1]
  Ror (117215726): tyrosine-protein kinase transmembrane receptor Ror isoform X1 [K05122; EC 2.7.10.1]
  dnt (117209400): tyrosine-protein kinase Drl-like [K05128; EC 2.7.10.1]
  117209455: tyrosine-protein kinase Drl [K05128; EC 2.7.10.1]
  117204741: 1-phosphatidylinositol 4,5-bisphosphate phosphodiesterase-like isoform X1 [K05858; EC 3.1.4.11]
  117210465: 1-phosphatidylinositol 4,5-bisphosphate phosphodiesterase-like [K05858; EC 3.1.4.11]
  Plc21C (117212317): 1-phosphatidylinositol 4,5-bisphosphate phosphodiesterase classes I and II isoform X1 [K05858; EC 3.1.4.11]
  117214061: serine/threonine-protein phosphatase 2B regulatory subunit [K06268]
  dlp (117207156): glypican 4 [K08110]
  rk (117207464): leucine-rich repeat-containing G protein-coupled receptor 6 [K08399]
  CkIalpha (117209877): casein kinase I [K08957; EC 2.7.11.1]
  117204493: casein kinase I-like isoform X1 [K08960; EC 2.7.11.1]
  CycD (117210569): G1/S-specific cyclin-D2 [K10151]
  117216576: BMP and activin membrane-bound inhibitor homolog [K10162]
  Sirt1 (117204036): NAD-dependent protein deacetylase sirtuin-1 [K11411; EC 2.3.1.286]
  Notum (117215778): palmitoleoyl-protein carboxylesterase NOTUM [K19882; EC 3.1.1.98]
  dgo (117207445): ankyrin repeat domain-containing protein 6 isoform X1 [K21435]
  Cby (117210218): protein chibby 1 [K23402]
  p120ctn (117212686): catenin delta-2 [K23491]
  Smox (117207689): mothers against decapentaplegic homolog 3 [K23605]
  117205574: protein APCDD1 [K25812]
  117209800: colorectal mutant cancer protein [K26734]

Name of this pathway: Wnt signaling pathway - Bombus bifarius (two-form bumblebee)
KEGG pathway bbif04310
Class: Environmental Information Processing > Signal transduction

Wnt proteins are secreted morphogens that are required for basic developmental processes, such as cell-fate specification, progenitor-cell proliferation and the control of asymmetric cell division, in many different species and organs. There are at least three different Wnt pathways: the canonical pathway, the planar cell polarity (PCP) pathway and the Wnt/Ca2+ pathway. In the canonical Wnt pathway, the major effect of Wnt ligand binding to its receptor is the stabilization of cytoplasmic beta-catenin through inhibition of the bea-catenin degradation complex. Beta-catenin is then free to enter the nucleus and activate Wnt-regulated genes through its interaction with TCF (T-cell factor) family transcription factors and concomitant recruitment of coactivators. Planar cell polarity (PCP) signaling leads to the activation of the small GTPases RHOA (RAS homologue gene-family member A) and RAC1, which activate the stress kinase JNK (Jun N-terminal kinase) and ROCK (RHO-associated coiled-coil-containing protein kinase 1) and leads to remodelling of the cytoskeleton and changes in cell adhesion and motility. WNT-Ca2+ signalling is mediated through G proteins and phospholipases and leads to transient increases in cytoplasmic free calcium that subsequently activate the kinase PKC (protein kinase C) and CAMKII (calcium calmodulin mediated kinase II) and the phosphatase calcineurin.
